One subsystem of EMBL GEMs Hymenobacter psychrotolerans DSM 18569, a genome-scale metabolic model of Hymenobacter psychrotolerans DSM 18569: 4 reactions and 3 genes.
The model file names no subsystems; reactions are grouped by the subsystem or pathway that their identifiers have in BiGG, VMH, KEGG or MetaCyc, so a group may be only a fragment of its pathway.

1. 3-hydroxyacyl-CoA dehydratase (3-hydroxyisobutyryl-CoA) (mitochondria), EC 4.2.1.17
   H2O + 2-Methylprop-2-enoyl-CoA -> (S)-3-Hydroxyisobutyryl-CoA  (cytosol)

2. 2 Methylprop 2 enoyl CoA  2 Methylbut 2 enoyl CoA, EC 4.2.1.17
   H2O + Trans-2-Methylbut-2-enoyl-CoA <-> (S)-3-Hydroxy-2-methylbutyryl-CoA  (cytosol)
   Genes: WP_073286475.1

3. 3 hydroxyacyl CoA dehydrogenase  2 Methylacetoacetyl CoA, EC 1.1.1.35
   NAD+ + (S)-3-Hydroxy-2-methylbutyryl-CoA <-> H+ + NADH + 2-Methyl-3-acetoacetyl-CoA  (cytosol)
   Genes: WP_073280701.1

4. 2-Methylacetyl-CoA thiolase, EC 2.3.1.9
   CoA + 2-Methyl-3-acetoacetyl-CoA -> Acetyl-CoA + Propanoyl-CoA  (cytosol)
   Genes: WP_073280699.1

Genes: WP_073286475.1, WP_073280701.1, WP_073280699.1

Subsystem: Valine, leucine and isoleucine degradation